# Chlorocyclohexane and chlorobenzene degradation - Carnobacterium sp. 17-4
KEGG pathway crn00361
Organism: Carnobacterium sp. 17-4 (Prokaryotes > Bacteria > Bacilli > Carnobacterium)
The steps and any description are KEGG's general ones. This genome's genes are matched to them by orthology.
Class: Metabolism > Xenobiotics biodegradation and metabolism

## Reactions
Chloroacetic acid => Glycolate. Chloroacetic acid + H2O <=> Glycolate + Hydrochloric acid (R05287, EC 3.8.1.2). Catalysed by 2-haloacid dehalogenase: yfnB (CAR_c17570).
4-Chlorocatechol => 5-Chloro-2-hydroxymuconic semialdehyde. 4-Chlorocatechol + Oxygen <=> 5-Chloro-2-hydroxymuconic semialdehyde (R05406, EC 1.13.11.2). Catalysed by catechol 2,3-dioxygenase: catE (CAR_c17130).
